EMBL GEMs Paenibacillus tianmuensis CGMCC 1 8946, a genome-scale metabolic model of Paenibacillus tianmuensis CGMCC 1 8946: subsystems with one or two reactions
The model file names no subsystems; reactions are grouped by the subsystem or pathway that their identifiers have in BiGG, VMH, KEGG or MetaCyc, so a group may be only a fragment of its pathway.

Benzoate degradation
- CoA + 3-Oxoadipyl-CoA -> Acetyl-CoA + Succinyl-CoA in the cytosol. 3-oxoadipyl-CoA thiolase (EC 2.3.1.174), encoded by WP_090668851.1.

Urea cycle and metabolism of amino groups
- 4-Aminobutanal + H2O + NADP+ -> 4-Aminobutanoate + 2 H+ + NADPH in the cytosol. 4-Aminobutyraldehyde:NAD+ oxidoreductase (EC 1.2.1.3), encoded by WP_090665970.1.

Vitamins & Cofactor Biosynthesis
- Acyl carrier protein + H2O -> Apoprotein + H+ + Pantetheine 4'-phosphate in the cytosol. [acyl-carrier-protein] phosphodiesterase (EC 3.1.4.14), encoded by WP_090676245.1 or WP_090676318.1.

Propanoate metabolism
- ATP + CoA + Propionate (n-C3:0) -> AMP + Propanoyl-CoA + Diphosphate in the cytosol. Acetyl-CoA synthase (propionate) (EC 6.2.1.17), encoded by WP_090667887.1.
- ATP + Bicarbonate + Propanoyl-CoA -> ADP + H+ + (S)-Methylmalonyl-CoA + Phosphate in the cytosol. Propionyl-CoA carboxylase (EC 6.4.1.3), encoded by WP_090675342.1.

Nucleotide Metabolism
- AMP + Inorganic triphosphate <-> ADP + Diphosphate in the cytosol. Adenylate kinase (Inorganic triphosphate) (EC 2.7.4.3), encoded by WP_090674722.1.
- ATP + Ammonium + UTP -> ADP + CTP + 2 H+ + Phosphate in the cytosol. CTP synthase  NH3 (EC 6.3.4.2), encoded by WP_090673205.1.

Coenzymes and prosthetic groups
- 5-amino-1-(5-phospho-D-ribosyl)imidazole + H2O -> 4-Amino-5-hydroxymethyl-2-methylpyrimidine + Glycolaldehyde + 0.5 O2 + Phosphate in the cytosol. 4 amino 5 hydroxymethyl 2 methylpyrimidine synthetase, encoded by WP_090668276.1.
- Dethiobiotin + 2 Sulfur -> Biotin + H+ + Hydrogen sulfide in the cytosol. Biotin synthase (EC 2.8.1.6), encoded by WP_090668233.1.

Purine metabolism (De novo)
- 5-amino-1-(5-phospho-D-ribosyl)imidazole + ATP + CO2 + H2O -> 5-amino-1-(5-phospho-D-ribosyl)imidazole-4-carboxylate + ADP + 2 H+ + Phosphate in the cytosol. Phosphoribosylaminoimidazole carboxylase  ATP dependent, encoded by WP_090675509.1 and WP_090675510.1.

Stickland Reaction
- 2-Oxoglutarate + D-Alanine <-> D-Glutamate + Pyruvate in the cytosol. D-alanine transaminase (EC 2.6.1.21), encoded by WP_090666774.1.

Redox Metabolism
- Formaldehyde + H2O + NAD+ -> Formate + 2 H+ + NADH in the cytosol. Aldehyde dehydrogenase  formaldehyde  NAD (EC 1.2.1.46), encoded by WP_090674400.1.

Urea cycle/amino group metabolism
- L-Arginine + H2O -> Ornithine + Urea in the cytosol. Arginase (EC 3.5.3.1), encoded by WP_090675556.1.

Starch and sucrose metabolism
- H2O + Cellobiose -> 2 D-Glucose in the cytosol. Beta-glucosidase (EC 3.2.1.74), encoded by WP_090676619.1.
- Maltose + Phosphate -> D-Glucose + Beta D Glucose 1 phosphate in the cytosol. Maltose phosphorylase (EC 2.4.1.8), encoded by WP_090666861.1.

Butanoate metabolism
- NAD+ + R R 2 3 Butanediol <-> H+ + NADH + R Acetoin in the cytosol. R R  butanediol dehydrogenase (EC 1.1.1.4), encoded by WP_090674512.1.
- CO2 + H2O <-> H+ + Bicarbonate in the cytosol. HCO3 equilibration reaction (EC 4.2.1.1), encoded by WP_090666099.1 (can also be spontaneous).

Aromatic Compounds Degradation, Toluene Pathway
- O2 + Catechol -> 2-Hydroxymuconate semialdehyde in the cytosol. Catechol 2 3 dioxygenase (EC 1.13.11.2), no gene assigned.
- H2O + 2-Hydroxymuconate semialdehyde -> Formate + 2 H+ + 2-Oxopent-4-enoate in the cytosol. 2 hydroxymuconic semi aldehyde (EC 3.7.1.9), encoded by WP_090676569.1.

Other function
- Choline + FAD -> Betaine aldehyde + FADH2 in the cytosol. Choline dehydrogenase  FAD dependent (EC 1.1.99.1), encoded by WP_090673555.1.

Other Amino Acid Metabolism
- D-Alanine + H2O + O2 -> Hydrogen peroxide + Ammonium + Pyruvate in the cytosol. D amino acid oxidase (EC 1.4.3.3), encoded by WP_090676938.1.
- L-Alanine + Reduced glutathione -> Cys-Gly + 5 L Glutamyl L alanine in the cytosol. G glutamyltransferase (EC 2.3.2.2), encoded by WP_090674851.1.

Pyrimidine metabolism
- DCMP + H+ + H2O <-> DUMP + Ammonium in the cytosol. DCMP deaminase (EC 3.5.4.12), encoded by WP_090667035.1.
- Cytosine + Alpha-D-Ribose 1-phosphate -> Cytidine + Phosphate in the cytosol. Pyrimidine-nucleoside phosphorylase (cytosine) (EC 2.4.2.2), encoded by WP_090675828.1.

Folate biosynthesis
- Dihydroneopterin -> Glycolaldehyde + 2 Amino 4 hydroxy 6 hydroxymethyl 7 8 dihydropteridine in the cytosol. Dihydroneopterin aldolase, encoded by WP_090674609.1.
- 4-Aminobenzoate + 2 Amino 4 hydroxy 6 hydroxymethyl 7 8 dihydropteridine -> Dihydropteroate + H2O in the cytosol. Dihydropteroate synthase, encoded by WP_090674536.1.

UTP/CTP de novo Synthesis
- (S)-Dihydroorotate + Menaquinone 6 <-> Orotate + Menaquinol 6 in the cytosol. DHORD3 (EC 1.3.3.1), encoded by WP_090672479.1.

Riboflavin metabolism
- GTP + 3 H2O -> Formate + 2 H+ + Diphosphate + 2 5 Diamino 6 hydroxy 4 5 phosphoribosylamino pyrimidine in the cytosol. GTP cyclohydrolase II, encoded by WP_090665719.1.
- H+ + H2O + 2 5 Diamino 6 hydroxy 4 5 phosphoribosylamino pyrimidine -> 5-Amino-6-(5'-phosphoribosylamino)uracil + Ammonium in the cytosol. Diaminohydroxyphosphoribosylaminopyrimidine deaminase, encoded by WP_090666159.1.

Fatty Acid Metabolism
- H2O + Phosphatidylethanolamine (dioctadecanoyl, n-C18:0) -> 2-Acyl-sn-glycero-3-phosphoethanolamine (n-C18:0) + H+ + Octadecanoate (n-C18:0) in the cytosol. PLIPA1E180 (EC 3.1.1.32), no gene assigned.
- 3 H+ + Malonyl-CoA + 2 NADPH + Octadecanoate (n-C18:0) -> CO2 + CoA + H2O + 2 NADP+ + Arachidic acid in the cytosol. FAS200, no gene assigned.

Phosphate and sulfur
- O2 + Taurine + Flavin mononucleotide reduced -> FMN + H+ + H2O + Sulfite + Aminoacetaldehyde in the cytosol. FMN dependent monooxygenase  taurine, no gene assigned.
- 4 H+ + 3 NADPH + Sulfite -> 3 H2O + Hydrogen sulfide + 3 NADP+ in the cytosol. Sulfite reductase  NADPH2 (EC 1.8.1.2), encoded by WP_090675983.1 or WP_090675985.1.

Iron uptake and metabolism
- 2 Flavodoxin semi oxidized + NADPH -> 2 Flavodoxin reduced + H+ + NADP+ in the cytosol. Flavodoxin reductase (NADPH), no gene assigned.

Respiratory chain
- NADP+ + Reduced ferredoxin <-> H+ + NADPH + Oxidized ferredoxin in the cytosol. FRDO (EC 1.18.1.2), no gene assigned.

One carbon pool by folate
- 5,6,7,8-Tetrahydrofolate + S Aminomethyldihydrolipoylprotein -> 5,10-Methylenetetrahydrofolate + Ammonium + Dihydrolipolprotein in the cytosol. Glycine cleavage complex (EC 2.1.2.10), encoded by WP_090666343.1.

Glucan Metabolism
- 3 H2O + Beta-1,3/1,4-glucan (Barley, n=4, Glc beta1->3,4 Glc) -> 4 D-Glucose in the cytosol. Glucan hydrolysis by beta-1,4- and beta-1,3 glucosidase, encoded by WP_090676619.1.
- 5 H2O + Beta-1,3/1,4-glucan (Barley, n=6, Glc beta1->3,4 Glc) -> 6 D-Glucose in the cytosol. Glucan hydrolysis by beta-1,4- and beta-1,3 glucosidase, encoded by WP_090676619.1.

Calvin cycle/Pentose phosphate pathway
- (R)-S-Lactoylglutathione <-> Reduced glutathione + Methylglyoxal in the cytosol. Glyoxalase I; Ni-dependent (EC 4.4.1.5), encoded by WP_090666133.1.
- ATP + D-Ribulose 5-phosphate -> ADP + H+ + D-Ribulose 1,5-bisphosphate in the cytosol. Phosphoribulokinase (EC 2.7.1.19), encoded by WP_090677007.1.

Glutathione metabolism
- 2 Reduced glutathione + Hydrogen peroxide -> Oxidized glutathione + 2 H2O in the cytosol. Glutathione peridoxase (EC 1.11.1.9), encoded by WP_090665680.1 or WP_090672877.1.
- ATP + 2 H2O + 5-Oxoproline -> ADP + L-Glutamate + H+ + Phosphate in the cytosol. 5-Oxoproline amidohydrolase (ATP-hydrolysing) (ir) (EC 3.5.2.9), encoded by WP_090666780.1.

Nitrite metabolism
- 2 H+ + NADH + Hydroxylamine -> H2O + NAD+ + Ammonium in the cytosol. Hydroxylamine reductase (EC 1.7.99.1), encoded by WP_090674039.1.

Terpenoid backbone biosynthesis
- Hydroxymethylglutaryl CoA -> Acetoacetate + Acetyl-CoA in the cytosol. Hydroxymethylglutaryl-CoA lyase (EC 4.1.3.4), encoded by WP_090675346.1.

Fatty acid elongation
- Acetyl-CoA + 20 H+ + 7 Malonyl-CoA + 14 NADPH -> 7 CO2 + 8 CoA + 6 H2O + Hexadecanoate (n-C16:0) + 14 NADP+ in the cytosol. B-ketoacyl synthetase (palmitate, n-C16:0) (EC 2.3.1.85), encoded by (WP_090675022.1 and WP_090675028.1) or (WP_090666261.1 and WP_090666271.1 and WP_090675022.1 and WP_090675025.1 and WP_090675027.1) or (WP_090671290.1 and WP_090672311.1 and WP_090674696.1 and WP_090675022.1 and WP_090675025.1 and WP_090675027.1).

Laminarine Metabolism
- H2O + Laminaribiose -> 2 D-Glucose in the cytosol. Laminaribiase, encoded by WP_090676619.1.

1 2 Propanediol Catabolism
- CoA + NAD+ + Propanal <-> H+ + NADH + Propanoyl-CoA in the cytosol. Methylmalonate-semialdehyde dehydrogenase (propanol) (EC 1.2.1.87), no gene assigned.

Nicotinate and nicotinamide metabolism
- H+ + Nicotinate + 5-Phospho-alpha-D-ribose 1-diphosphate -> Nicotinate D-ribonucleotide + Diphosphate in the cytosol. NAPRTase (EC 2.4.2.11), encoded by WP_090668443.1.

Other
- H+ + Ammonia <-> Ammonium in the cytosol. Ammomnium proton dissociation, spontaneous (no gene).

Biomass and maintenance functions
- ATP + H2O -> ADP + H+ + Phosphate in the cytosol. Nucleoside-triphosphatase (ATP) (EC 3.6.4.9), encoded by WP_090668004.1 or WP_090669703.1 or WP_090674553.1.
- ATP + H2O -> ADP + H+ + Phosphate in the cytosol. ATP maintenance requirement (EC 3.6.1.15, 3.6.1.3, 3.6.1.5), spontaneous (no gene).

Nitrate Reduction Pathway
- 5 H+ + Nitrite + 2 Ferredoxin (reduced form 4:2) -> H2O + 2 Ferredoxin (oxidized form 4:2) + Hydroxylamine in the cytosol. Nitrite Reductase (hydroxylamine forming), no gene assigned.

Photorespiration/Glyoxylate Degredation
- H+ + Oxalate -> CO2 + Formate in the cytosol. Oxalate decarboxylase (EC 4.1.1.2), encoded by WP_090669551.1.

Gluconeogenesis
- H+ + Pyruvate + Lipoamide -> CO2 + S-Acetyldihydrolipoamide in the cytosol. Pyruvate dehydrogenase (lipoamide) (EC 1.2.4.1), no gene assigned.
- CoA + S-Acetyldihydrolipoamide <-> Acetyl-CoA + Dihydrolipoamide in the cytosol. Pyruvate dehydrogenase (dihydrolipoamide) reversible (EC 2.3.1.12), no gene assigned.

Respiration
- ATP + Diphosphate -> ADP + Inorganic triphosphate in the cytosol. Polyphosphate kinase, encoded by WP_090671427.1.

Carbon fixation
- O2 + D-Ribulose 1,5-bisphosphate -> 2-Phosphoglycolate + 3-Phospho-D-glycerate + 2 H+ in the cytosol. Ribulose-bisphosphate carboxylase (EC 4.1.1.39), no gene assigned.

Nucleotides
- ATP + H+ + Sulfate -> Adenosine 5'-phosphosulfate + Diphosphate in the cytosol. Sulfate adenylyltransferase (EC 2.7.7.4), encoded by WP_090674708.1.

Secondary transporters
- H+ [extracellular space] + D-Sorbitol [extracellular space] -> H+ [cytosol] + D-Sorbitol [cytosol]. D sorbitol transport in via proton symport, no gene assigned.

SUCC transport
- ATP [cytosol] + H2O [cytosol] + Succinate [extracellular space] -> ADP [cytosol] + H+ [cytosol] + Phosphate [cytosol] + Succinate [cytosol]. Succinate transport via ABC system, encoded by WP_090676055.1.

Lipopolysaccharide biosynthesis
- DTDP-L-rhamnose + NADP+ <-> DTDP-4-dehydro-6-deoxy-L-mannose + H+ + NADPH in the cytosol. DTDP-4-dehydrorhamnose reductase (EC 1.1.1.133), encoded by WP_090676989.1.

Cofactor and Prosthetic Group Metabolism
- Hydrogen peroxide + Reduced thioredoxin -> 2 H2O + Oxidized thioredoxin in the cytosol. Hydrogen peroxide reductase (thioredoxin) (EC 1.11.1.16), encoded by (WP_090665562.1 and WP_090675263.1) or (WP_090666392.1 and WP_090675263.1) or (WP_090666445.1 and WP_090673701.1) or (WP_090666695.1 and WP_090675263.1) or (WP_090672469.1 and WP_090673701.1) or (WP_090672505.1 and WP_090675263.1).

ATP-driven transport
- ATP [cytosol] + H2O [cytosol] + L-Threonine [extracellular space] -> ADP [cytosol] + H+ [cytosol] + Phosphate [cytosol] + L-Threonine [cytosol]. L-threonine transport via ABC system, encoded by WP_025845549.1 and WP_090667134.1 and WP_090673403.1 and WP_090673405.1 and WP_090673502.1.

Thiamine metabolism
- H2O + Thiamin -> 4-Amino-5-hydroxymethyl-2-methylpyrimidine + 4-Methyl-5-(2-hydroxyethyl)-thiazole + H+ in the cytosol. Thiaminase (EC 3.5.99.2), encoded by WP_090674676.1.

Tryptophan metabolism
- 2-Oxoglutarate + L-Tryptophan <-> L-Glutamate + Indolepyruvate in the cytosol. Tryptophan transaminase (EC 2.6.1.27), encoded by WP_090667357.1 or WP_090670510.1 or WP_090673918.1 or WP_090674686.1 or WP_090675311.1 or WP_090677303.1.

Aminosugar metabolism
- H2O + UDP-N-acetyl-D-glucosamine -> N-Acetyl-D-mannosamine + H+ + UDP in the cytosol. UDP-N-acetyl-D-glucosamine 2-epimerase (Hydrolysis) (EC 5.1.3.7), encoded by WP_090672224.1.

UREA CYCLE
- 2 H+ + H2O + Urea -> CO2 + 2 Ammonium in the cytosol. Urease (EC 3.5.1.5), encoded by WP_090666492.1 and WP_090666494.1 and WP_090666497.1.